A KEGG organism pathway
Organism: Mastomys coucha (southern multimammate mouse) (Eukaryotes > Animals > Mammals > Rodents)
Derived from the reference map by orthology, which does not show that the pathway is active here.

Interactions and regulation (reference wiring, genes placed by orthology):
- Key: -> activation, -| inhibition, => induced expression, =| repressed expression, --- binding, -+- dissociation, ..> indirect effect, -/- lost interaction, ... state change.
- Tnf -> Tnfrsf1a
- Tnfrsf1a -> Nfkb1/Rela (indirect effect)
- Nfkb1/Rela => Il6
- Il6 -> Il6r
- Il6r => Socs3 (indirect effect)
- Socs3 -| Irs1/Irs2
- Irs1/Irs2 -> Pik3cb group (Pik3cb, Pik3ca, Pik3cd, Pik3r2, Pik3r1, Pik3r3)
- Pik3cb group -> Akt1/Akt2/Akt3 (indirect effect)
- Akt1/Akt2/Akt3 -| Gsk3a/Gsk3b (phosphorylation)
- 116101481 [INS] -> Insr
- Insr -> Irs1/Irs2
- Lep -> Lepr
- Lepr -> Prkaa1 group (Prkaa1, Prkaa2, Prkab1, Prkab2, Prkag1, Prkag3, Prkag2) (indirect effect)
- D-Glucose -> Mlxip/Mlxipl/Mlx
- Mlxip/Mlxipl/Mlx => Pklr
- Nr1h3 --- Rxra
- the complex of Nr1h3 + Rxra => Srebf1
- Adipoq -> Adipor2/Adipor1
- Adipoq -> Ppara (indirect effect)
- Adipor2/Adipor1 -> Prkaa1 group (indirect effect)
- Ppara --- Rxra
- Fatty acid -> Ppara; Cdc42; Rac1; Tnf; Ern1; Eif2ak3 (indirect effect)
- Fatty acid -> Faslg
- Tnf -> Mapk10/Mapk9/Mapk8 (indirect effect)
- Mapk10/Mapk9/Mapk8 -> Itch (phosphorylation)
- Itch -> Casp8 (indirect effect)
- Casp8 -> Bid
- Bid -> 116090342 [CYC]/116098897 [CYC] (indirect effect)
- 116090342 [CYC]/116098897 [CYC] -> Casp3; Casp7/116104574 [CASP7] (indirect effect)
- Rac1 -> Map3k11
- Map3k11 -> Mapk10/Mapk9/Mapk8 (indirect effect)
- Mapk10/Mapk9/Mapk8 -> Fos/Jun
- Cdc42 -> Map3k11
- Eif2ak3 phosphorylates Eif2s1
- Eif2s1 -> Atf4
- Atf4 -> Ddit3
- Ddit3 -> Bcl2l11
- Bcl2l11 -> Bax
- Ern1 -> Traf2; Xbp1
- Xbp1 => Cebpa
- Traf2 -> Map3k5; Ikbkb
- Map3k5 -> Mapk10/Mapk9/Mapk8
- Ikbkb -> Nfkb1/Rela
- Nfkb1/Rela => Il1a/Il1b; Tnf
- Faslg -> Fas
- Fas -> Casp8 (indirect effect)

Genes:
- Sdha (116083193): succinate dehydrogenase [ubiquinone] flavoprotein subunit, mitochondrial [K00234; EC 1.3.5.1]
- Sdhb (116096943): succinate dehydrogenase [ubiquinone] iron-sulfur subunit, mitochondrial [K00235; EC 1.3.5.1]
- Sdhc (116103322): succinate dehydrogenase cytochrome b560 subunit, mitochondrial [K00236]
- Sdhd (116073180): succinate dehydrogenase [ubiquinone] cytochrome b small subunit, mitochondrial [K00237]
- 116082198: cytochrome b-c1 complex subunit Rieske, mitochondrial [K00411; EC 7.1.1.8]
- CYTB (34683018): cytochrome b [K00412]
- 116074595: ubiquinol-cytochrome c reductase cytochrome c1 subunit [K00413]
- 116073065: ubiquinol-cytochrome c reductase core subunit 1 [K00414]
- 116102887: ubiquinol-cytochrome c reductase core subunit 2 [K00415]
- 116096453: ubiquinol-cytochrome c reductase subunit 6 [K00416]
- 116082347: ubiquinol-cytochrome c reductase subunit 7 [K00417]
- 116077290: ubiquinol-cytochrome c reductase subunit 8 [K00418]
- 116069534: ubiquinol-cytochrome c reductase subunit 9 [K00419]
- 116075740: ubiquinol-cytochrome c reductase subunit 10 [K00420]
- Pik3cb (116073929): phosphatidylinositol 4,5-bisphosphate 3-kinase catalytic subunit beta isoform isoform X1 [K00922; EC 2.7.1.153]
- Pik3ca (116095058): phosphatidylinositol 4,5-bisphosphate 3-kinase catalytic subunit alpha isoform isoform X1 [K00922; EC 2.7.1.153]
- Pik3cd (116097037): phosphatidylinositol 4,5-bisphosphate 3-kinase catalytic subunit delta isoform isoform X1 [K00922; EC 2.7.1.153]
- Bax (116102201): apoptosis regulator BAX isoform X1 [K02159]
- Casp3 (116069240): caspase-3 [K02187; EC 3.4.22.56]
- COX1 (34682999): cytochrome c oxidase subunit I [K02256; EC 7.1.1.9]
- COX2 (34683002): cytochrome c oxidase subunit II [K02261]
- COX3 (34683006): cytochrome c oxidase subunit III [K02262]
- 116070294: cytochrome c oxidase subunit 4 [K02263]
- 116092456: cytochrome c oxidase subunit 4 [K02263]
- 116071976: cytochrome c oxidase subunit 5a [K02264]
- 116088312: cytochrome c oxidase subunit 5b [K02265]
- 116068251: cytochrome c oxidase subunit 6a [K02266]
- 116100918: cytochrome c oxidase subunit 6a [K02266]
- 116101559: cytochrome c oxidase subunit 6b [K02267]
- 116101988: cytochrome c oxidase subunit 6b [K02267]
- 116082439: cytochrome c oxidase subunit 6c [K02268]
- 116073347: cytochrome c oxidase subunit 7a [K02270]
- Cox7a2l (116080462): cytochrome c oxidase subunit 7a [K02270]
- 116100436: cytochrome c oxidase subunit 7a [K02270]
- 116071167: cytochrome c oxidase subunit 7b [K02271]
- 116087988: cytochrome c oxidase subunit 7b [K02271]
- 116083615: cytochrome c oxidase subunit 7c [K02272]
- 116080263: cytochrome c oxidase subunit 8 [K02273]
- 116100960: cytochrome c oxidase subunit 8 [K02273]
- 116103484: cytochrome c oxidase subunit 8 [K02273]
- Nfkb1 (116093825): nuclear factor NF-kappa-B p105 subunit isoform X1 [K02580]
- Pik3r2 (116069491): phosphatidylinositol 3-kinase regulatory subunit beta [K02649]
- Pik3r1 (116083721): phosphatidylinositol 3-kinase regulatory subunit alpha isoform X1 [K02649]
- Pik3r3 (116096465): phosphatidylinositol 3-kinase regulatory subunit gamma isoform X1 [K02649]
- Gsk3b (116085894): glycogen synthase kinase-3 beta isoform X1 [K03083; EC 2.7.11.26]
- Tnf (116074547): tumor necrosis factor isoform X1 [K03156]
- Tnfrsf1a (116099614): tumor necrosis factor receptor superfamily member 1A [K03158]
- Traf2 (116089826): TNF receptor-associated factor 2 [K03173; EC 2.3.2.27]
- Eif2s1 (116080060): eukaryotic translation initiation factor 2 subunit 1 [K03237]
- Ndufs1 (116089452): NADH-ubiquinone oxidoreductase 75 kDa subunit, mitochondrial [K03934; EC 7.1.1.2]
- Ndufs2 (116103359): NADH dehydrogenase [ubiquinone] iron-sulfur protein 2, mitochondrial [K03935; EC 7.1.1.2]
- Ndufs3 (116090451): NADH dehydrogenase [ubiquinone] iron-sulfur protein 3, mitochondrial [K03936; EC 7.1.1.2]
- Ndufs4 (116083700): NADH dehydrogenase [ubiquinone] iron-sulfur protein 4, mitochondrial [K03937]
- Ndufs5 (116096591): NADH dehydrogenase [ubiquinone] iron-sulfur protein 5 [K03938]
- Ndufs6 (116083218): NADH dehydrogenase [ubiquinone] iron-sulfur protein 6, mitochondrial [K03939]
- Ndufs7 (116075723): NADH dehydrogenase [ubiquinone] iron-sulfur protein 7, mitochondrial [K03940; EC 7.1.1.2]
- Ndufs8 (116103302): NADH dehydrogenase [ubiquinone] iron-sulfur protein 8, mitochondrial [K03941; EC 7.1.1.2]
- Ndufv1 (116103309): NADH dehydrogenase [ubiquinone] flavoprotein 1, mitochondrial [K03942; EC 7.1.1.2]
- Ndufv2 (116088857): NADH dehydrogenase [ubiquinone] flavoprotein 2, mitochondrial [K03943; EC 7.1.1.2]
- Ndufv3 (116075130): NADH dehydrogenase [ubiquinone] flavoprotein 3, mitochondrial isoform X1 [K03944]
- Ndufa1 (116077484): NADH dehydrogenase [ubiquinone] 1 alpha subcomplex subunit 1 [K03945]
- Ndufa2 (116087026): NADH dehydrogenase [ubiquinone] 1 alpha subcomplex subunit 2 [K03946]
- Ndufa3 (116101528): NADH dehydrogenase [ubiquinone] 1 alpha subcomplex subunit 3 [K03947]
- Coxfa4l2 (116076179): NADH dehydrogenase [ubiquinone] 1 alpha subcomplex subunit 4-like 2 [K03948]
- Coxfa4 (116098581): cytochrome c oxidase subunit NDUFA4 [K03948]
- 116080991: NADH dehydrogenase (ubiquinone) 1 alpha subcomplex subunit 5 [K03949]
- Ndufa5 (116098636): NADH dehydrogenase [ubiquinone] 1 alpha subcomplex subunit 5 [K03949]
- Ndufa6 (116076712): NADH dehydrogenase [ubiquinone] 1 alpha subcomplex subunit 6 [K03950]
- Ndufa7 (116076307): NADH dehydrogenase [ubiquinone] 1 alpha subcomplex subunit 7 [K03951]
- Ndufa8 (116090075): NADH dehydrogenase [ubiquinone] 1 alpha subcomplex subunit 8 [K03952]
- Ndufa9 (116099623): NADH dehydrogenase [ubiquinone] 1 alpha subcomplex subunit 9, mitochondrial [K03953]
- Ndufa10 (116088778): NADH dehydrogenase [ubiquinone] 1 alpha subcomplex subunit 10, mitochondrial [K03954]
- Ndufab1 (116102910): acyl carrier protein, mitochondrial [K03955]
- Ndufa11 (116074922): NADH dehydrogenase [ubiquinone] 1 alpha subcomplex subunit 11 [K03956]
- Ndufb1 (116079733): NADH dehydrogenase [ubiquinone] 1 beta subcomplex subunit 1 [K03957]
- Ndufb2 (116098773): NADH dehydrogenase [ubiquinone] 1 beta subcomplex subunit 2, mitochondrial [K03958]
- Ndufb3 (116088464): NADH dehydrogenase [ubiquinone] 1 beta subcomplex subunit 3 [K03959]
- Ndufb4 (116085890): NADH dehydrogenase [ubiquinone] 1 beta subcomplex subunit 4 [K03960]
- Ndufb5 (116095068): NADH dehydrogenase [ubiquinone] 1 beta subcomplex subunit 5, mitochondrial [K03961]
- Ndufb6 (116095820): NADH dehydrogenase [ubiquinone] 1 beta subcomplex subunit 6 [K03962]
- Ndufb7 (116069684): NADH dehydrogenase [ubiquinone] 1 beta subcomplex subunit 7 [K03963]
- Ndufb8 (116103899): NADH dehydrogenase [ubiquinone] 1 beta subcomplex subunit 8, mitochondrial [K03964]
- Ndufb9 (116082796): NADH dehydrogenase [ubiquinone] 1 beta subcomplex subunit 9 isoform X1 [K03965]
- Ndufb10 (116077266): NADH dehydrogenase [ubiquinone] 1 beta subcomplex subunit 10 [K03966]
- Ndufc2 (116102591): NADH dehydrogenase [ubiquinone] 1 subunit C2 [K03968]
- Atf4 (116076129): cyclic AMP-dependent transcription factor ATF-4 [K04374]
- Fos (116080518): proto-oncogene c-Fos [K04379]
- Il1a (116090915): interleukin-1 alpha [K04383]
- Faslg (116070785): tumor necrosis factor ligand superfamily member 6 [K04389]
- Fas (116103761): tumor necrosis factor receptor superfamily member 6 [K04390]
- Rac1 (116068714): ras-related C3 botulinum toxin substrate 1 [K04392]
- Cdc42 (116096877): cell division control protein 42 homolog isoform X1 [K04393]
- Casp7 (116104023): caspase-7 [K04397; EC 3.4.22.60]
- 116104574: caspase-7-like [K04397; EC 3.4.22.60]
- Casp8 (116088467): caspase-8 [K04398; EC 3.4.22.61]
- Map3k11 (116103407): mitogen-activated protein kinase kinase kinase 11 [K04419; EC 2.7.11.25]
- Map3k5 (116097922): mitogen-activated protein kinase kinase kinase 5 [K04426; EC 2.7.11.25]
- Mapk10 (116067982): mitogen-activated protein kinase 10 isoform X1 [K04440; EC 2.7.11.24]
- Mapk9 (116076765): mitogen-activated protein kinase 9 isoform X1 [K04440; EC 2.7.11.24]
- Mapk8 (116085336): mitogen-activated protein kinase 8 isoform X1 [K04440; EC 2.7.11.24]
- Mapk13 (116075101): mitogen-activated protein kinase 13 [K04441; EC 2.7.11.24]
- Mapk14 (116075516): mitogen-activated protein kinase 14 isoform X1 [K04441; EC 2.7.11.24]
- Mapk11 (116077765): mitogen-activated protein kinase 11 isoform X1 [K04441; EC 2.7.11.24]
- Mapk12 (116077791): mitogen-activated protein kinase 12 isoform X1 [K04441; EC 2.7.11.24]
- Jun (116096245): transcription factor AP-1 [K04448]
- Ddit3 (116076417): DNA damage-inducible transcript 3 protein [K04452]
- Akt1 (116079779): RAC-alpha serine/threonine-protein kinase [K04456; EC 2.7.11.1]
- Akt2 (116101889): RAC-beta serine/threonine-protein kinase [K04456; EC 2.7.11.1]
- Akt3 (116104026): RAC-gamma serine/threonine-protein kinase isoform X1 [K04456; EC 2.7.11.1]
- Il1b (116090916): interleukin-1 beta [K04519]
- 116101481: insulin [K04526]
- Insr (116068825): insulin receptor isoform X1 [K04527; EC 2.7.10.1]
- Socs3 (116078408): suppressor of cytokine signaling 3 [K04696]
- Bid (116099518): BH3-interacting domain death agonist isoform X1 [K04726]
- Rela (116103403): transcription factor p65 isoform X1 [K04735]
- Il6r (116093191): interleukin-6 receptor subunit alpha isoform X1 [K05055]
- Lepr (116096304): leptin receptor isoform X1 [K05062]
- Il6 (116097436): interleukin-6 [K05405]
- Lep (116098035): leptin [K05424]
- Itch (116091228): E3 ubiquitin-protein ligase Itchy homolog [K05632; EC 2.3.2.26]
- Irs2 (116068902): insulin receptor substrate 2 [K07187]
- Srebf1 (116077631): sterol regulatory element-binding protein 1 isoform X1 [K07197]
- Prkaa1 (116083203): 5'-AMP-activated protein kinase catalytic subunit alpha-1 isoform X1 [K07198; EC 2.7.11.31]
- Prkaa2 (116096329): 5'-AMP-activated protein kinase catalytic subunit alpha-2 [K07198; EC 2.7.11.31]
- Prkab1 (116068264): 5'-AMP-activated protein kinase subunit beta-1 [K07199]
- Prkab2 (116093481): 5'-AMP-activated protein kinase subunit beta-2 isoform X1 [K07199]
- Prkag1 (116079191): 5'-AMP-activated protein kinase subunit gamma-1 isoform X1 [K07200]
- Prkag3 (116088583): 5'-AMP-activated protein kinase subunit gamma-3 isoform X1 [K07200]
- Prkag2 (116097568): 5'-AMP-activated protein kinase subunit gamma-2 isoform X1 [K07200]
- Ikbkb (116069014): inhibitor of nuclear factor kappa-B kinase subunit beta [K07209; EC 2.7.11.10]
- Ppara (116077376): peroxisome proliferator-activated receptor alpha [K07294]
- Adipoq (116085752): adiponectin isoform X1 [K07296]
- Adipor2 (116099493): adiponectin receptor protein 2 [K07297]
- Adipor1 (116099520): adiponectin receptor protein 1 [K07297]
- 116103187: cytochrome P450 family 2 subfamily E1 [K07415; EC 1.14.14.-]
- Rxra (116089888): retinoic acid receptor RXR-alpha isoform X1 [K08524]
- Pparg (116099428): peroxisome proliferator-activated receptor gamma isoform X1 [K08530]
- Nr1h3 (116090464): oxysterols receptor LXR-alpha isoform X1 [K08536]
- 116090342: cytochrome c [K08738]
- 116098897: cytochrome c [K08738]
- Gsk3a (116101841): glycogen synthase kinase-3 alpha isoform X1 [K08822; EC 2.7.11.26]
- Ern1 (116076830): serine/threonine-protein kinase/endoribonuclease IRE1 isoform X1 [K08852; EC 2.7.11.1, 3.1.26.-]
- Eif2ak3 (116099053): eukaryotic translation initiation factor 2-alpha kinase 3 isoform X1 [K08860; EC 2.7.11.1]
- Xbp1 (116069833): LOW QUALITY PROTEIN: X-box-binding protein 1 [K09027]
- Cebpa (116102026): CCAAT/enhancer-binding protein alpha [K09055]
- Mlxip (116068391): MLX-interacting protein [K09113]
- Mlxipl (116068528): carbohydrate-responsive element-binding protein isoform X1 [K09113]
- Mlx (116076908): max-like protein X isoform X1 [K09113]
- 116104586: interleukin 8 [K10030]
- Ndufb11 (116073091): NADH dehydrogenase [ubiquinone] 1 beta subcomplex subunit 11, mitochondrial [K11351]
- Ndufa12 (116076188): NADH dehydrogenase [ubiquinone] 1 alpha subcomplex subunit 12 [K11352]
- Ndufa13 (116069436): NADH dehydrogenase [ubiquinone] 1 alpha subcomplex subunit 13 [K11353]
- Pklr (116093152): pyruvate kinase PKLR [K12406; EC 2.7.1.40]
- Tgfb1 (116101857): transforming growth factor beta-1 proprotein [K13375]
- Irs1 (116088647): insulin receptor substrate 1 [K16172]
- Bcl2l11 (116090896): bcl-2-like protein 11 isoform X1 [K16341]

The pathway described above: Non-alcoholic fatty liver disease - Mastomys coucha (southern multimammate mouse)
KEGG pathway mcoc04932
Class: Human Diseases > Endocrine and metabolic disease

Non-alcoholic fatty liver disease (NAFLD) represents a spectrum ranging from simple steatosis to more severe steatohepatitis with hepatic inflammation and fibrosis, known as nonalcoholic steatohepatitis (NASH). NASH may further lead to cirrhosis and hepatocellular carcinoma (HCC). This map shows a stage-dependent progression of NAFLD. In the first stage of NAFLD, excess lipid accumulation has been demonstrated. The main cause is the induction of insulin resistance, which leads to a defect in insulin suppression of free fatty acids (FAAs) disposal. In addition, two transcription factors, SREBP-1c and PPAR-alpha, activate key enzymes of lipogenesis and increase the synthesis of FAAs in liver. In the second stage, as a consequence of the progression to NASH, the production of reactive oxygen species (ROS) is enhanced due to oxidation stress through mitochondrial beta-oxidation of fatty acids and endoplamic reticulum (ER) stress, leading to lipid peroxidation. The lipid peroxidation can further cause the production of cytokines (Fas ligand, TNF-alpha, IL-8 and TGF), promoting cell death, inflammation and fibrosis. The activation of JNK, which is induced by ER stress, TNF-alpha and FAAs, is also associated with NAFLD progression. Increased JNK promotes cytokine production and initiation of HCC.
